Inositol phosphate metabolism - Weeksella virosa
KEGG pathway wvi00562
Organism: Weeksella virosa (Prokaryotes > Bacteria > Bacteroidota > Weeksella)
Genes are placed on KEGG's reference pathway by orthology. The organism may not use every step.
Class: Metabolism > Carbohydrate metabolism

Reactions:
- Glycerone phosphate => D-Glyceraldehyde 3-phosphate. D-Glyceraldehyde 3-phosphate <=> Glycerone phosphate (R01015, EC 5.3.1.1). Catalysed by triosephosphate isomerase (TIM): Weevi_1499.
- Phytic acid => D-myo-Inositol 1,2,4,5,6-pentakisphosphate. Phytic acid + H2O <=> D-myo-Inositol 1,2,4,5,6-pentakisphosphate + Orthophosphate (R03371, EC 3.1.3.8). Catalysed by 3-phytase: Weevi_1206.
